A KEGG organism pathway
Organism: Paenibacillus psychroresistens (Prokaryotes > Bacteria > Bacilli > Paenibacillus)
The steps and any description are KEGG's general ones. This genome's genes are matched to them by orthology.

Reaction sequence 1
1. Nitrate <=> Nitrite. Nitrite + Acceptor + H2O <=> Nitrate + Reduced acceptor (R00798, EC 1.7.99.-). Catalysed by assimilatory nitrate reductase catalytic subunit: EHS13_11180.
2. Nitrite => Ammonia. Ammonia + 3 NAD+ + 2 H2O <=> Nitrite + 3 NADH + 3 H+ (R00787, EC 1.7.1.15, 1.7.1.4). Catalysed by nitrite reductase (NADH) large subunit: EHS13_33240; nitrite reductase (NADH) small subunit: nirD (EHS13_33235). Alternatively: Ammonia + 3 NADP+ + 2 H2O <=> Nitrite + 3 NADPH + 3 H+ (R00789, EC 1.7.1.4). Catalysed by nitrite reductase [NAD(P)H] small subunit: nirD; nitrite reductase [NAD(P)H] large subunit: EHS13_33240.

Further reactions
* Ammonia => L-Glutamine. ATP + L-Glutamate + Ammonia <=> ADP + Orthophosphate + L-Glutamine (R00253, EC 6.3.1.2). Catalysed by glutamine synthetase: glnA (EHS13_10360), glnA (EHS13_18385).
* L-Glutamate <=> Ammonia. L-Glutamate + NAD+ + H2O <=> 2-Oxoglutarate + Ammonia + NADH + H+ (R00243, EC 1.4.1.2). Catalysed by glutamate dehydrogenase: EHS13_19470.
* L-Glutamate <=> Ammonia. L-Glutamate + NADP+ + H2O <=> 2-Oxoglutarate + Ammonia + NADPH + H+ (R00248, EC 1.4.1.13). Catalysed by glutamate synthase (NADPH) large chain: EHS13_28420, EHS13_28585; glutamate synthase (NADPH) small chain: EHS13_28415.
* L-Glutamine => L-Glutamate. 2 L-Glutamate + NADP+ <=> L-Glutamine + 2-Oxoglutarate + NADPH + H+ (R00114, EC 1.4.1.13). Catalysed by glutamate synthase (NADPH) large chain: EHS13_28420, EHS13_28585; glutamate synthase (NADPH) small chain: EHS13_28415.
* CO2 => HCO3-. HCO3- + H+ <=> CO2 + H2O (R10092, EC 4.2.1.1). Catalysed by carbonic anhydrase: EHS13_16500, EHS13_18495.
* 2-Nitropropane => Nitrite. Ethylnitronate + Oxygen + Reduced FMN <=> Acetaldehyde + Nitrite + FMN + H2O (R00025, EC 1.13.12.16). Catalysed by nitronate monooxygenase: EHS13_23850.
* Formamide => Ammonia + Formate. Formamide + H2O <=> Formate + Ammonia (R00524, EC 3.5.1.49). Catalysed by formamidase: EHS13_06070.

Other genes on the map
* EHS13_11170: NarK/NasA family nitrate transporter [K02575]

Compounds on the reference map, across all species
Oxygen; CO2; Ammonia; L-Glutamate; Formate; L-Glutamine; Nitrite; Carbamoyl phosphate; Hydroxylamine; Nitrate; HCO3-; Formamide; Nitric oxide; Nitrogen; Nitrile; Nitrous oxide; Cyanate; Carbamate; Hydrazine; Nitroalkane

Name of this pathway: Nitrogen metabolism - Paenibacillus psychroresistens
KEGG pathway ppsc00910
Class: Metabolism > Energy metabolism

The biological process of the nitrogen cycle is a complex interplay among different microorganisms catalyzing different reactions, where nitrogen is found in various oxidation states ranging from +5 in nitrate to -3 in ammonia. The core nitrogen cycle involves four reduction pathways and two oxidation pathways. Nitrogen fixation is the process of reducing atmospheric molecular nitrogen to ammonia, a biologically useful reduced form incorporated into amino acids and other vital compounds. The ability of fixing atmospheric nitrogen by the nitrogenase enzyme complex is present in restricted prokaryotes (diazotrophs). The other reduction pathways are assimilatory nitrate reduction and dissimilatory nitrate reduction both for conversion to ammonia, and denitrification. Denitrification is a respiration in which nitrate or nitrite is reduced as a terminal electron acceptor under low oxygen or anoxic conditions, producing gaseous nitrogen compounds (N2, NO and N2O) to the atmosphere. The two oxidation pathways are nitrification and anaerobic ammonium oxidation (anammox). Nitrification is the oxidation of ammonia (NH3) with oxygen into nitrite followed by the oxidation of nitrite into nitrate. The first step is performed by ammonia-oxidizing microorganisms (e.g., Nitrosomonas and Nitrosococcus) and the second step by nitrite-oxidizing microorganisms (e.g., Nitrobacter). Anammox is a biochemical process of oxidizing ammonium (NH4+) into dinitrogen gas (N2) using nitrite as an electron acceptor. It occurs in the anammoxosome, a membrane bound compartment inside the cytoplasm, of anammox bacteria (e.g., Planctomycetes).

Modules complete in this genome
* Assimilatory nitrate reduction, nitrate => ammonia (M00531)

Related pathways
* Arginine biosynthesis; Alanine, aspartate and glutamate metabolism; Cyanoamino acid metabolism; Glyoxylate and dicarboxylate metabolism; Methane metabolism; Other carbon fixation pathways
